Pathway: Naphthalene degradation - Terrabacter sp. C0L_2
KEGG pathway ted00626
Organism: Terrabacter sp. C0L_2 (Prokaryotes > Bacteria > Actinomycetota > Terrabacter)
The steps and any description are KEGG's general ones. This genome's genes are matched to them by orthology.
Class: Metabolism > Xenobiotics biodegradation and metabolism

[Reactions]
1-Hydroxymethylnaphthalene => 1-Naphthaldehyde. 1-Hydroxymethylnaphthalene + NAD+ <=> 1-Naphthaldehyde + NADH + H+ (R06917, EC 1.1.1.1). Catalysed by alcohol dehydrogenase, propanol-preferring: U5C87_01560, U5C87_05590.
(2-Naphthyl)methanol => 2-Naphthaldehyde. (2-Naphthyl)methanol + NAD+ <=> 2-Naphthaldehyde + NADH + H+ (R06927, EC 1.1.1.1). Catalysed by alcohol dehydrogenase, propanol-preferring: U5C87_01560, U5C87_05590.
